A6JYZ3
Organism: Rattus norvegicus (translated from human by orthology)
Evidence: text mining, prediction, high-throughput screens or automatic expansion of pathway diagrams; not curated as such by hand
Identifier: A6JYZ3

Text-mined or predicted regulation:
- Transcription factors without a cited paper, each regulates transcription of A6JYZ3: A0A8I5ZMQ8, Egr1, Esr1, Gata3, Runx1 [PAZAR, DoRothEA confidence D]; Hes1 [ReMap, DoRothEA confidence D]